Acetoin degradation in endosymbiont of Escarpia spicata

Class: Ketone degradation. Proteins placed by automatic annotation (unreviewed entries).

Other members. Genes: DIZ78_06735 (A0A370DNU9)
